GMP biosynthesis in Belliella pelovolcani

Class: Purine metabolism. Proteins placed by automatic annotation (unreviewed entries).

Sub-pathway: GMP from XMP (L-Gln route)
Step 1 of 1: GMP synthase (glutamine-hydrolyzing) (EC 6.3.5.2). Genes: guaA (SAMN05421761_12124, A0A1N7PV48)
  XMP + L-glutamine + ATP + H2O = GMP + L-glutamate + AMP + diphosphate + 2 H(+) [RHEA:11680]
